Sterol biosynthesis in Microthlaspi erraticum

Class: Steroid biosynthesis. Proteins placed by automatic annotation (unreviewed entries).

Member: 24-methylenesterol C-methyltransferase (EC 2.1.1.143). Genes: MERR_LOCUS29788 (A0A6D2HAY9), MERR_LOCUS7369 (A0A6D2HT68)
  24-methylidenelophenol + S-adenosyl-L-methionine = (Z)-24-ethylidenelophenol + S-adenosyl-L-homocysteine + H(+) [RHEA:21044]
Other members. Genes: MERR_LOCUS3175 (A0A6D2HKP2), MERR_LOCUS3176 (A0A6D2HMT9), MERR_LOCUS3178 (A0A6D2HS19), MERR_LOCUS18717 (A0A6D2IXY5)
